# Pseudomonas allii YM 7702

Carbohydrate-active enzymes of this genome, by CAZy family (locus or protein name [GenBank protein]).
Taxonomy ID: 2740531
Lineage: cellular organisms; Bacteria; Pseudomonadati; Pseudomonadota; Gammaproteobacteria; Pseudomonadales; Pseudomonadaceae; Pseudomonas
Glycoside Hydrolases (GH) in 43 proteins; GlycosylTransferases (GT) in 46 proteins; Polysaccharide Lyases (PL) in 3 proteins; Carbohydrate Esterases (CE) in 5 proteins; Auxiliary Activitys (AA) in 1 proteins; Carbohydrate-Binding Modules (CBM) in 8 proteins

GH3 (3): PALYM7702_12040 [BFY73761.1]; PALYM7702_14710 (BglX) [BFY74028.1]; PALYM7702_17080 (NagZ) [BFY74265.1]
GH8 (1): PALYM7702_02930 (BcsZ) [BFY72850.1]
GH13 (5): PALYM7702_32680 [BFY75825.1]; PALYM7702_51890 (TreC) [BFY77746.1]; PALYM7702_32240 (Tres_2) [BFY75781.1]; PALYM7702_28870 [BFY75444.1]; PALYM7702_28880 (Tres_1) [BFY75445.1]
GH15 (1): PALYM7702_20810 [BFY74638.1]
GH17 (1): PALYM7702_19250 [BFY74482.1]
GH17+GT2 (1): PALYM7702_13370 (NdvB) [BFY73894.1]
GH19 (3): PALYM7702_12650 (fragment) [BFY73822.1]; PALYM7702_42210 [BFY76778.1]; PALYM7702_28650 [BFY75422.1]
GH23 (5): PALYM7702_51850 (MltF) [BFY77742.1]; PALYM7702_57790 (Iagb_2) [BFY78336.1]; PALYM7702_47510 (Iagb_1) [BFY77308.1]; PALYM7702_18120 [BFY74369.1]; PALYM7702_16950 [BFY74252.1]
GH23+CBM50+CBM50 (1): PALYM7702_26510 [BFY75208.1]
GH25 (1): PALYM7702_15680 (fragment) [BFY74125.1]
GH33 (1): PALYM7702_52590 [BFY77816.1]
GH39 (1): PALYM7702_20650 [BFY74622.1]
GH50 (1): PALYM7702_14060 [BFY73963.1]
GH68 (1): PALYM7702_23010 [BFY74858.1]
GH73 (1): PALYM7702_45230 (FlgJ) [BFY77080.1]
GH77 (1): PALYM7702_32670 (MalQ) [BFY75824.1]
GH102 (1): PALYM7702_58370 [BFY78394.1]
GH103 (2): PALYM7702_55350 [BFY78092.1]; PALYM7702_55430 (MltB) [BFY78100.1]
GH166+CE21 (1): PALYM7702_02660 [BFY72823.1]
GH186 (2): PALYM7702_12850 [BFY73842.1]; PALYM7702_03650 [BFY72922.1]
GHnc (5): PALYM7702_21680 [BFY74725.1]; PALYM7702_08310 [BFY73388.1]; PALYM7702_34680 [BFY76025.1]; PALYM7702_41080 [BFY76665.1]; PALYM7702_15640 [BFY74121.1]
GT2 (13): PALYM7702_04760 (WapR) [BFY73033.1]; PALYM7702_32740 [BFY75831.1]; PALYM7702_02910 (BcsA) [BFY72848.1]; PALYM7702_17830 [BFY74340.1]; PALYM7702_20690 [BFY74626.1]; PALYM7702_01430 (PgaC) [BFY72700.1]; PALYM7702_46910 (fragment) [BFY77248.1]; PALYM7702_46990 [BFY77256.1]; PALYM7702_10810 (Alg8) [BFY73638.1]; PALYM7702_04330 [BFY72990.1]; PALYM7702_25480 [BFY75105.1]; PALYM7702_03660 (MdoH) [BFY72923.1]; PALYM7702_31110 (ArnC) [BFY75668.1]
GT4 (11): PALYM7702_04750 [BFY73032.1]; PALYM7702_20660 [BFY74623.1]; PALYM7702_20640 [BFY74621.1]; PALYM7702_25440 [BFY75101.1]; PALYM7702_53090 [BFY77866.1]; PALYM7702_20630 [BFY74620.1]; PALYM7702_04640 [BFY73021.1]; PALYM7702_17790 [BFY74336.1]; PALYM7702_25510 (WcaI) [BFY75108.1]; PALYM7702_02710 (PelF) [BFY72828.1]; PALYM7702_25460 [BFY75103.1]
GT5 (1): PALYM7702_32650 (GlgA) [BFY75822.1]
GT9 (2): PALYM7702_04620 (WaaF) [BFY73019.1]; PALYM7702_04630 (WaaC) [BFY73020.1]
GT19 (1): PALYM7702_13600 (LpxB) [BFY73917.1]
GT28 (1): PALYM7702_10360 (MurG) [BFY73593.1]
GT30 (1): PALYM7702_04860 (WaaA) [BFY73043.1]
GT35 (1): PALYM7702_03410 [BFY72898.1]
GT51 (5): PALYM7702_06300 (Pbpc_1) [BFY73187.1]; PALYM7702_59010 (MtgA) [BFY78458.1]; PALYM7702_53660 (MrcB) [BFY77923.1]; PALYM7702_04070 [BFY72964.1]; PALYM7702_62490 (Pbpc_2) [BFY78806.1]
GT83 (2): PALYM7702_39560 (Arnt_2) [BFY76513.1]; PALYM7702_31140 (Arnt_1) [BFY75671.1]
GT104 (1): PALYM7702_18360 (EarP) [BFY74393.1]
GT119 (2): PALYM7702_55440 (RodA) [BFY78101.1]; PALYM7702_10350 (FtsW) [BFY73592.1]
GT121 (1): PALYM7702_04770 [BFY73034.1]
GTnc (3): PALYM7702_28730 [BFY75430.1]; PALYM7702_46970 [BFY77254.1]; PALYM7702_17820 [BFY74339.1]
PL1 (1): PALYM7702_23000 [BFY74857.1]
PL5 (1): PALYM7702_10750 [BFY73632.1]
PL7 (1): PALYM7702_58240 [BFY78381.1]
CE4 (1): PALYM7702_44310 (PuuE) [BFY76988.1]
CE4+GH153 (1): PALYM7702_01420 (PgaB) [BFY72699.1]
CE9 (1): PALYM7702_51780 (NagA) [BFY77735.1]
CE11 (1): PALYM7702_10420 (LpxC) [BFY73599.1]
AA10+CBM73 (1): PALYM7702_57770 [BFY78334.1]
CBM48+GH13 (3): PALYM7702_28890 (GlgB) [BFY75446.1]; PALYM7702_32700 (GlgX) [BFY75827.1]; PALYM7702_32660 (TreZ) [BFY75823.1]
CBM50 (3): PALYM7702_05120 [BFY73069.1]; PALYM7702_13770 [BFY73934.1]; PALYM7702_02450 (LysM) [BFY72802.1]